Organism: Amborella trichopoda
Source: MapMan bin assignment (PLAZA 5.0)

Genes assigned to this bin (1):
- ATR0706G260

MapMan bin: Solute transport > carrier-mediated transport > CDF superfamily > CaCA family > magnesium cation:proton antiporter (MHX)
Identifier: 24.2.9.1.3
Parent bin: Solute transport > carrier-mediated transport > CDF superfamily > CaCA family
